MapMan bin: Coenzyme metabolism > iron-sulfur cluster assembly machinery > mitochondrial ISC system > assembly phase > cysteine desulfurase (NFS1)
Species: Citrus clementina
Database: MapMan bin assignment (PLAZA 5.0)
Identifier: 7.11.2.1.1
Parent bin: Coenzyme metabolism > iron-sulfur cluster assembly machinery > mitochondrial ISC system > assembly phase

Genes assigned to this bin (1):
- LOC18036330 (cysteine desulfurase, mitochondrial)
